A KEGG organism pathway
Organism: Allosaccharopolyspora coralli (Prokaryotes > Bacteria > Actinomycetota > Allosaccharopolyspora)
Derived from the reference map by orthology, which does not show that the pathway is active here.

Reaction sequence 1 (genes listed for only part of it):
(1) L-Tyrosine <=> 3-(4-Hydroxyphenyl)pyruvate. L-Tyrosine + 2-Oxoglutarate <=> 3-(4-Hydroxyphenyl)pyruvate + L-Glutamate (R00734, EC 2.6.1.1, 2.6.1.9). Catalysed by aspartate aminotransferase: GIY23_20400; histidinol-phosphate aminotransferase: hisC (GIY23_00925), GIY23_07310, GIY23_16175.
(2) 3-(4-Hydroxyphenyl)pyruvate => Homogentisate. 3-(4-Hydroxyphenyl)pyruvate + Oxygen <=> Homogentisate + CO2 (R02521, EC 1.13.11.27). Catalysed by 4-hydroxyphenylpyruvate dioxygenase: hppD (GIY23_03815).
(3) Homogentisate => 4-Maleylacetoacetate. Homogentisate + Oxygen <=> 4-Maleylacetoacetate (R02519, EC 1.13.11.5). Catalysed by homogentisate 1,2-dioxygenase: GIY23_00555.
(4) 4-Maleylacetoacetate => 4-Fumarylacetoacetate. Reaction R03181. No gene is listed for this step.
(5) 4-Fumarylacetoacetate => Acetoacetate + Fumarate. Acetoacetate + Fumarate <=> 4-Fumarylacetoacetate + H2O (R01364, EC 3.7.1.2). Catalysed by fumarylacetoacetase: fahA (GIY23_00565).

Further reactions:
- Maleylpyruvate <=> 3-Fumarylpyruvate (R03868, EC 5.2.1.4). Catalysed by maleylpyruvate isomerase: GIY23_14470.
- 4-Hydroxyphenylacetate => 3,4-Dihydroxyphenylacetate. 4-Hydroxyphenylacetate + Oxygen + NADH + H+ <=> 3,4-Dihydroxyphenylacetate + NAD+ + H2O (R02698, EC 1.14.14.9). Catalysed by 4-hydroxyphenylacetate 3-monooxygenase: GIY23_17020.
- Succinate semialdehyde => Succinate. Succinate semialdehyde + NAD+ + H2O <=> Succinate + NADH + H+ (R00713, EC 1.2.1.16). Catalysed by succinate-semialdehyde dehydrogenase / glutarate-semialdehyde dehydrogenase: GIY23_10605, GIY23_06005.
- Succinate semialdehyde => Succinate. Succinate semialdehyde + NADP+ + H2O <=> Succinate + NADPH + H+ (R00714, EC 1.2.1.16, 1.2.1.79). Catalysed by succinate-semialdehyde dehydrogenase / glutarate-semialdehyde dehydrogenase: GIY23_10605, GIY23_06005.
- 3-Hydroxyphenylacetate => 3,4-Dihydroxyphenylacetate. 3-Hydroxyphenylacetate + Oxygen + NADH + H+ <=> 3,4-Dihydroxyphenylacetate + NAD+ + H2O (R03299, EC 1.14.14.9). Catalysed by 4-hydroxyphenylacetate 3-monooxygenase: GIY23_17020.
- 3,4-Dihydroxyphenylethyleneglycol <=> 3,4-Dihydroxymandelaldehyde. 3,4-Dihydroxyphenylethyleneglycol + NAD+ <=> 3,4-Dihydroxymandelaldehyde + NADH + H+ (R04880, EC 1.1.1.1). Catalysed by S-(hydroxymethyl)glutathione dehydrogenase / alcohol dehydrogenase: GIY23_13235.

This pathway is Tyrosine metabolism - Allosaccharopolyspora coralli.
KEGG pathway sace00350
Class: Metabolism > Amino acid metabolism
